Organism: Zoysia japonica

Inferred computationally, by protein orthology, from the curated rice pathway; names of forms and residue numbers follow that pathway's proteins.

Steps (the source gives no order; links and order are inferred where one step's product is used by another):

Reaction 1: Synthesis of SAM
Reaction: L-Met + H2O + ATP -> PPi + AdoMet + Pi
Location: cytosol
Catalyst: Homologues of SAM Synthase, methionine adenosyltransferase activity (EC 2.5.1.6)
Where:
  L-Met = L-methionine zwitterion
  AdoMet = S-adenosyl-L-methionine zwitterion
  Homologues of SAM Synthase = any of Zjn_sc00129.1.g00350.1.sm.mkhc, Zjn_sc00016.1.g04940.1.am.mkhc, Zjn_sc00005.1.g01690.1.am.mkhc
Next: step 2

Reaction 2: Synthesis of nicotianamine
Reaction: AdoMet -> 5'-methylthioadenosine + nicotianamine
Location: cytosol
Catalyst: Homologues of NAS3, nicotianamine synthase activity (EC 2.5.1.43)
Where:
  5'-methylthioadenosine = 5'-S-methyl-5'-thioadenosine
  nicotianamine = (S,S,S)-nicotianamine
  Homologues of NAS3 = any of Zjn_sc00002.1.g03990.1.am.mk, Zjn_sc00001.1.g00310.1.am.mk, Zjn_sc00044.1.g05240.1.sm.mk, Zjn_sc00003.1.g02770.1.sm.mk

Members (7): Zjn_sc00001.1.g00310.1.am.mk, Zjn_sc00002.1.g03990.1.am.mk, Zjn_sc00003.1.g02770.1.sm.mk, Zjn_sc00005.1.g01690.1.am.mkhc, Zjn_sc00016.1.g04940.1.am.mkhc, Zjn_sc00044.1.g05240.1.sm.mk, Zjn_sc00129.1.g00350.1.sm.mkhc

These steps make up the pathway: Mugineic acid biosynthesis
Plant Reactome R-ZJA-9025754

Parent pathway: Response to iron deficiency